# Butanoate metabolism - Pleuronectes platessa (European plaice)
KEGG pathway pplt00650
Organism: Pleuronectes platessa (European plaice) (Eukaryotes > Animals > Fishes > other Teleostei)
Derived from the reference map by orthology, which does not show that the pathway is active here.
Class: Metabolism > Carbohydrate metabolism

GABA (gamma-Aminobutyrate) shunt (module M00027, complete in this genome):
1) L-Glutamate => 4-Aminobutanoate. L-Glutamate <=> 4-Aminobutanoate + CO2 (R00261, EC 4.1.1.15). Catalysed by glutamate decarboxylase: 128454696, 128456158.
2) 4-Aminobutanoate <=> Succinate semialdehyde. 4-Aminobutanoate + 2-Oxoglutarate <=> Succinate semialdehyde + L-Glutamate (R01648, EC 2.6.1.19). Catalysed by 4-aminobutyrate aminotransferase / (S)-3-amino-2-methylpropionate transaminase: abat (128458981).
3) Succinate semialdehyde => Succinate. Succinate semialdehyde + NAD+ + H2O <=> Succinate + NADH + H+ (R00713, EC 1.2.1.24). Catalysed by succinate-semialdehyde dehydrogenase: aldh5a1 (128449035), 128449036.

Ketone body biosynthesis, acetyl-CoA => acetoacetate/3-hydroxybutyrate/acetone (module M00088, partly present):
1) Acetyl-CoA <=> Acetoacetyl-CoA. 2 Acetyl-CoA <=> CoA + Acetoacetyl-CoA (R00238, EC 2.3.1.9). Catalysed by acetyl-CoA C-acetyltransferase: acat1 (128457527), acat2 (128460239).
2) Acetoacetyl-CoA + Acetyl-CoA => (S)-3-Hydroxy-3-methylglutaryl-CoA. (S)-3-Hydroxy-3-methylglutaryl-CoA + CoA <=> Acetyl-CoA + H2O + Acetoacetyl-CoA (R01978, EC 2.3.3.10). Catalysed by hydroxymethylglutaryl-CoA synthase: hmgcs1 (128424780).
3) (S)-3-Hydroxy-3-methylglutaryl-CoA => Acetoacetate + Acetyl-CoA. (S)-3-Hydroxy-3-methylglutaryl-CoA <=> Acetyl-CoA + Acetoacetate (R01360, EC 4.1.3.4). Catalysed by hydroxymethylglutaryl-CoA lyase: hmgcl (128450442), hmgcll1 (128453203).
4) Acetoacetate <=> (R)-3-Hydroxybutanoate. (R)-3-Hydroxybutanoate + NAD+ <=> Acetoacetate + NADH + H+ (R01361, EC 1.1.1.30). Catalysed by 3-hydroxybutyrate dehydrogenase: bdh1 (128425470).
5) From the product of step 3: Acetoacetate => Acetone. Reaction R01366. No gene is listed for this step.

Further reactions:
Acetoacetate <=> Acetoacetyl-CoA. Succinyl-CoA + Acetoacetate <=> Succinate + Acetoacetyl-CoA (R00410, EC 2.8.3.5). Catalysed by 3-oxoacid CoA-transferase: oxct1a (128437715).
Acetoacetate => Acetoacetyl-CoA. ATP + Acetoacetate + CoA <=> AMP + Diphosphate + Acetoacetyl-CoA (R01357, EC 6.2.1.16). Catalysed by acetoacetyl-CoA synthetase: aacs (128439064).
Butanoyl-CoA => Crotonoyl-CoA. Butanoyl-CoA + FAD <=> FADH2 + Crotonoyl-CoA (R01175, EC 1.3.8.1). Catalysed by butyryl-CoA dehydrogenase: acads (128424729).
Crotonoyl-CoA <=> (S)-3-Hydroxybutanoyl-CoA. (S)-3-Hydroxybutanoyl-CoA <=> Crotonoyl-CoA + H2O (R03026, EC 4.2.1.17). Catalysed by enoyl-CoA hydratase: echs1 (128453208); enoyl-CoA hydratase / 3-hydroxyacyl-CoA dehydrogenase / 3,2-trans-enoyl-CoA isomerase: ehhadh (128456002); enoyl-CoA hydratase / long-chain 3-hydroxyacyl-CoA dehydrogenase: hadhab (128450671).
(S)-3-Hydroxybutanoyl-CoA <=> Acetoacetyl-CoA. (S)-3-Hydroxybutanoyl-CoA + NAD+ <=> Acetoacetyl-CoA + NADH + H+ (R01975, EC 1.1.1.35). Catalysed by 3-hydroxyacyl-CoA dehydrogenase: hadh (128437277); enoyl-CoA hydratase / 3-hydroxyacyl-CoA dehydrogenase / 3,2-trans-enoyl-CoA isomerase: ehhadh.
2-Oxoglutarate => 2-Hydroxyglutarate. 2-Hydroxyglutarate + FAD <=> 2-Oxoglutarate + FADH2 (R03534, EC 1.1.99.2). Catalysed by 2-hydroxyglutarate dehydrogenase: l2hgdh (128450608).

Modules complete in this genome:
GABA (gamma-Aminobutyrate) shunt (M00027)
